(S)-allantoin degradation in Pseudomonas cerasi

Class: Nitrogen metabolism. Proteins placed by automatic annotation (unreviewed entries).

Sub-pathway: (S)-ureidoglycolate from allantoate (aminidohydrolase route)
Step 1 of 1: allantoicase (EC 3.5.3.4). Genes: alc (PL963_03601, A0A193SSG2)
  allantoate + H2O = (S)-ureidoglycolate + urea [RHEA:11016]

Not placed at a step:
Member: ureidoglycolate lyase (EC 4.3.2.3). Genes: allA (PL963_03602, A0A193SS11)
  (S)-ureidoglycolate = urea + glyoxylate [RHEA:11304]
